L-phenylalanine biosynthesis in Orenia marismortui

Class: Amino-acid biosynthesis. Proteins placed by automatic annotation (unreviewed entries).

Sub-pathway: phenylpyruvate from prephenate
Step 1 of 1: prephenate dehydratase (EC 4.2.1.51). Genes: pheA (C7959_11617, A0A4V3GY78)
  prephenate + H(+) = 3-phenylpyruvate + CO2 + H2O [RHEA:21648]
